nitrate reduction II (assimilatory)

Organism: Zea mays NC358
Source: MaizeGDB_E2P2_NC358 E2P2 pathway table (computationally predicted pathway/genome database)

Reactions in order:
1. H+ + nitrate + NADH => nitrite + H2O + NAD+ (EC 1.7.1.1; NITRATE-REDUCTASE-NADH-RXN)
   enzyme: nitrate reductase (NADH), encoded by Zm00037ab037720, Zm00037ab177430, Zm00037ab248410
2. nitrite + 6 reduced ferredoxin [iron-sulfur] cluster + 8 H+ => ammonium + 2 H2O + 6 oxidized ferredoxin [iron-sulfur] cluster (EC 1.7.7.1; FERREDOXIN--NITRITE-REDUCTASE-RXN)
   enzyme: ferredoxin--nitrite reductase, encoded by Zm00037ab195370, Zm00037ab258780, Zm00037ab316120
3. ammonium + L-glutamate + ATP => H+ + L-glutamine + ADP + phosphate (EC 6.3.1.2; GLUTAMINESYN-RXN)
   enzyme: glutamine synthetase, encoded by Zm00037ab009440, Zm00037ab047070, Zm00037ab055430, Zm00037ab056910, Zm00037ab059960, Zm00037ab192000, Zm00037ab256770, Zm00037ab403460, Zm00037ab437390

Genes (15): Zm00037ab037720, Zm00037ab177430, Zm00037ab248410, Zm00037ab195370, Zm00037ab258780, Zm00037ab316120, Zm00037ab009440, Zm00037ab047070, Zm00037ab055430, Zm00037ab056910, Zm00037ab059960, Zm00037ab192000, Zm00037ab256770, Zm00037ab403460, Zm00037ab437390

Identifier: PWY-381
Synonyms: nitrate assimilation
Pathway class: Nitrate Reduction
Evidence in the reference record: computational

Summary (from the reference record of this pathway):
In plants, nitrate is an important source of nitrogen. Nitrate assimilation begins with the uptake of nitrate from the soil by the root. Root epidermal and cortical cells are the first to actively transport nitrate into their cytosols. Nitrate then crosses the endodermis of the root and is released into the xylem. After long distance transport up the xylem, nitrate is again actively transported into the cells of the leaf. Once in the cell, nitrate can be stored in the vacuole (due to toxicity) or reduced to nitrite by the enzyme nitrate reductase (NR). Nitrite is transported into the chloroplast, where it is reduced to ammonia by nitrite reductase (NiR). The final step of the pathway is the incorporation of ammonia into glutamine by glutamine synthetase.
